A KEGG organism pathway
Organism: Pectobacterium wasabiae (Prokaryotes > Bacteria > Enterobacteria > Pectobacterium)
The steps and any description are KEGG's general ones. This genome's genes are matched to them by orthology.

## Reaction sequence 1
(1) D-Glucose 1-phosphate => dTDP-glucose. dTTP + D-Glucose 1-phosphate <=> Diphosphate + dTDP-glucose (R02328, EC 2.7.7.24). Catalysed by glucose-1-phosphate thymidylyltransferase: A7983_15725.
(2) dTDP-glucose => dTDP-4-oxo-6-deoxy-D-glucose. dTDP-glucose <=> dTDP-4-oxo-6-deoxy-D-glucose + H2O (R06513, EC 4.2.1.46). Catalysed by dTDP-glucose 4,6-dehydratase: A7983_06135.
(3) dTDP-4-oxo-6-deoxy-D-glucose <=> dTDP-4-dehydro-beta-L-rhamnose (R06514, EC 5.1.3.13). Catalysed by dTDP-4-dehydrorhamnose 3,5-epimerase: A7983_15720.
(4) dTDP-4-dehydro-beta-L-rhamnose => dTDP-L-rhamnose. dTDP-L-rhamnose + NADP+ <=> dTDP-4-dehydro-beta-L-rhamnose + NADPH + H+ (R02777, EC 1.1.1.133). Catalysed by dTDP-4-dehydrorhamnose reductase: A7983_15715.

## Further reactions
  D-Glucose 1-phosphate <=> D-Glucose 6-phosphate (R08639, EC 5.4.2.2). Catalysed by phosphoglucomutase: A7983_15150.
  1D-myo-Inositol 3-phosphate => myo-Inositol. 1D-myo-Inositol 3-phosphate + H2O <=> myo-Inositol + Orthophosphate (R01187, EC 3.1.3.25). Catalysed by myo-inositol-1(or 4)-monophosphatase: A7983_02040.
  myo-Inositol => 2,4,6/3,5-Pentahydroxycyclohexanone. myo-Inositol + NAD+ <=> 2,4,6/3,5-Pentahydroxycyclohexanone + NADH + H+ (R01183, EC 1.1.1.18). Catalysed by myo-inositol 2-dehydrogenase / D-chiro-inositol 1-dehydrogenase: A7983_15805, A7983_12565.
  D-Glucose => D-Glucose 6-phosphate. ATP + D-Glucose <=> ADP + D-Glucose 6-phosphate (R00299, EC 2.7.1.2). Catalysed by glucokinase: A7983_15545.

This pathway is Streptomycin biosynthesis - Pectobacterium wasabiae.
KEGG pathway pws00521
Class: Metabolism > Biosynthesis of other secondary metabolites

## Modules complete in this genome
  dTDP-L-Rha biosynthesis, Glc-1P => dTDP-L-Rha (M00793)
